(R)-mevalonate biosynthesis in Callithrix jacchus

Class: Metabolic intermediate biosynthesis. Proteins placed by automatic annotation (unreviewed entries).

Sub-pathway: (R)-mevalonate from acetyl-CoA
Step 2 of 3: hydroxymethylglutaryl-CoA synthase (EC 2.3.3.10). Genes: HMGCS1 (F6UT64), HMGCS2 (F6ZJI7), ENSCJAG00000001303.5 (F7IL67)
  acetoacetyl-CoA + acetyl-CoA + H2O = (3S)-3-hydroxy-3-methylglutaryl-CoA + CoA + H(+) [RHEA:10188]
Step 3 of 3: hydroxymethylglutaryl-CoA reductase (NADPH) (EC 1.1.1.34). Genes: HMGCR (F7IAE4)
  (R)-mevalonate + 2 NADP(+) + CoA = (3S)-3-hydroxy-3-methylglutaryl-CoA + 2 NADPH + 2 H(+) [RHEA:15989]

Not placed at a step:
Other members. Genes: HMGCR (U3EPL8)
